Organism: Candidatus Macondimonas diazotrophica. Proteins placed by automatic annotation (unreviewed entries).

Sub-pathway: UDP-N-acetyl-alpha-D-glucosamine from N-acetyl-alpha-D-glucosamine 1-phosphate
Step 1 of 1: UDP-N-acetylglucosamine diphosphorylase (EC 2.7.7.23); glucosamine-1-phosphate N-acetyltransferase (EC 2.3.1.157). Genes: glmU (E4680_02315, A0A4Z0FD10)
  N-acetyl-alpha-D-glucosamine 1-phosphate + UTP + H(+) = UDP-N-acetyl-alpha-D-glucosamine + diphosphate [RHEA:13509]
  alpha-D-glucosamine 1-phosphate + acetyl-CoA = N-acetyl-alpha-D-glucosamine 1-phosphate + CoA + H(+) [RHEA:13725]

Pathway: UDP-N-acetyl-alpha-D-glucosamine biosynthesis (nucleotide-sugar biosynthesis) in Candidatus Macondimonas diazotrophica.
